MapMan bin: Solute transport > channels > VIC superfamily > cation channel (DMI1)
Species: Eragrostis curvula
Database: MapMan bin assignment (PLAZA 5.0)
Identifier: 24.3.2.5
Parent bin: Solute transport > channels > VIC superfamily

Genes assigned to this bin (3):
- EJB05_07931
- EJB05_03521
- EJB05_57363
